N(7)-methylguanine-tRNA biosynthesis in Paraburkholderia diazotrophica

Class: tRNA modification. Proteins placed by automatic annotation (unreviewed entries).

Member: tRNA (guanine(46)-N(7))-methyltransferase (EC 2.1.1.33). Genes: trmB (SAMN05192539_101417, A0A1H7A5A3)
  guanosine(46) in tRNA + S-adenosyl-L-methionine = N(7)-methylguanosine(46) in tRNA + S-adenosyl-L-homocysteine [RHEA:42708]
